# Exopolysaccharide biosynthesis - Varibaculum cambriense
KEGG pathway vcb00543
Organism: Varibaculum cambriense (Prokaryotes > Bacteria > Actinomycetota > Varibaculum)
Genes are placed on KEGG's reference pathway by orthology. The organism may not use every step.
Class: Metabolism > Glycan biosynthesis and metabolism

Genes
CYK25_001915: MraY family glycosyltransferase [K02851; EC 2.7.8.33, 2.7.8.35]
cysE (CYK25_003870): serine O-acetyltransferase [K00640; EC 2.3.1.30]
